Oxidative Phosphorylation in Mesoplasma chauliocola ATCC 49578
Subsystem of EMBL GEMs Mesoplasma chauliocola ATCC 49578, a genome-scale metabolic model of Mesoplasma chauliocola ATCC 49578. It holds 4 reactions and 3 genes.
The model file names no subsystems; reactions are grouped by the subsystem or pathway that their identifiers have in BiGG, VMH, KEGG or MetaCyc, so a group may be only a fragment of its pathway.

- ATP [cytosol] + H2O [cytosol] + Calcium [extracellular space] → ADP [cytosol] + Calcium [cytosol] + H+ [cytosol] + Phosphate [cytosol]. Calcium transport via ABC system (EC 3.6.3.8), encoded by WP_027875376.1.
- 4 H+ [cytosol] + 0.5 O2 [cytosol] + Ubiquinol-8 [cytosol] → H2O [cytosol] + Ubiquinone-8 [cytosol] + 4 H+ [periplasm]. Cytochrome oxidase bo3 (ubiquinol-8: 4 protons) (periplasm), no gene assigned.
- D-Lactate + Ubiquinone-8 → Pyruvate + Ubiquinol-8 in the cytosol. D-lactate dehydrogenase, no gene assigned.
- H+ + NADPH + Oxidized thioredoxin → NADP+ + Reduced thioredoxin in the cytosol. Thioredoxin reductase (NADPH) (EC 1.8.1.9), encoded by WP_027875222.1 or WP_027875789.1.

Genes: WP_027875376.1, WP_027875222.1, WP_027875789.1